S-adenosyl-L-methionine biosynthesis in Eulacestoma nigropectus

Class: Amino-acid biosynthesis. Proteins placed by automatic annotation (unreviewed entries).

Sub-pathway: S-adenosyl-L-methionine from L-methionine
Step 1 of 1: methionine adenosyltransferase (EC 2.5.1.6). Genes: Mat1a (EULNIG_R03380, A0A7K8DA38), Mat2a (EULNIG_R11232, A0A7K8DNN7)
  L-methionine + ATP + H2O = S-adenosyl-L-methionine + phosphate + diphosphate [RHEA:21080]

Not placed at a step:
Other members. Genes: Mat2b (EULNIG_R13457, A0A7K8DIU2)
